Pathway: Ubiquinone and other terpenoid-quinone biosynthesis - Corynebacterium atypicum
KEGG pathway cax00130
Organism: Corynebacterium atypicum (Prokaryotes > Bacteria > Actinomycetota > Corynebacterium)
The steps and any description are KEGG's general ones. This genome's genes are matched to them by orthology.
Class: Metabolism > Metabolism of cofactors and vitamins

Reactions
  Chorismate <=> Isochorismate (R01717, EC 5.4.4.2). Catalysed by isochorismate synthase: CATYP_06080.
  Isochorismate => 2-Succinyl-5-enolpyruvyl-6-hydroxy-3-cyclohexene-1-carboxylate. Isochorismate + 2-Oxoglutarate <=> 2-Succinyl-5-enolpyruvyl-6-hydroxy-3-cyclohexene-1-carboxylate + CO2 (R08165, EC 2.2.1.9). Catalysed by 2-succinyl-5-enolpyruvyl-6-hydroxy-3-cyclohexene-1-carboxylate synthase: CATYP_01780.
  2-Succinylbenzoate => 2-Succinylbenzoyl-CoA. ATP + 2-Succinylbenzoate + CoA <=> AMP + Diphosphate + 2-Succinylbenzoyl-CoA (R04030, EC 6.2.1.26). Catalysed by o-succinylbenzoate---CoA ligase: CATYP_01750.
  2-Methoxy-6-all-trans-polyprenyl-1,4-benzoquinol => 5-Methoxy-2-methyl-3-(all-trans-polyprenyl)benzene-1,4-diol. S-Adenosyl-L-methionine + 2-Methoxy-6-all-trans-polyprenyl-1,4-benzoquinol <=> S-Adenosyl-L-homocysteine + 5-Methoxy-2-methyl-3-(all-trans-polyprenyl)benzene-1,4-diol (R09737, EC 2.1.1.201). Catalysed by demethylmenaquinone methyltransferase / 2-methoxy-6-polyprenyl-1,4-benzoquinol methylase: CATYP_01795.
  1,4-Dihydroxy-2-naphthoate + all-trans-Polyprenyl diphosphate => Demethylmenaquinol. all-trans-Polyprenyl diphosphate + 1,4-Dihydroxy-2-naphthoate <=> Demethylmenaquinol + Diphosphate + CO2 (R10757, EC 2.5.1.74). Catalysed by 1,4-dihydroxy-2-naphthoate polyprenyltransferase: CATYP_01740.
  Demethylmenaquinol => Menaquinol. Demethylmenaquinol + S-Adenosyl-L-methionine <=> Menaquinol + S-Adenosyl-L-homocysteine (R09736, EC 2.1.1.163). Catalysed by demethylmenaquinone methyltransferase / 2-methoxy-6-polyprenyl-1,4-benzoquinol methylase: CATYP_01795.
  2-Polyprenyl-6-methoxy-1,4-benzoquinone + S-Adenosyl-L-methionine <=> 2-Polyprenyl-3-methyl-6-methoxy-1,4-benzoquinone + S-Adenosyl-L-homocysteine (R08774). Catalysed by demethylmenaquinone methyltransferase / 2-methoxy-6-polyprenyl-1,4-benzoquinol methylase: CATYP_01795.
